Pathway: Naphthalene degradation - Thermobispora bispora
KEGG pathway tbi00626
Organism: Thermobispora bispora (Prokaryotes > Bacteria > Actinomycetota > Thermobispora)
The steps and any description are KEGG's general ones. This genome's genes are matched to them by orthology.
Class: Metabolism > Xenobiotics biodegradation and metabolism

[Reactions]
  1-Hydroxymethylnaphthalene => 1-Naphthaldehyde. 1-Hydroxymethylnaphthalene + NAD+ <=> 1-Naphthaldehyde + NADH + H+ (R06917, EC 1.1.1.1). Catalysed by S-(hydroxymethyl)glutathione dehydrogenase / alcohol dehydrogenase: Tbis_2878; alcohol dehydrogenase, propanol-preferring: Tbis_2709.
  (2-Naphthyl)methanol => 2-Naphthaldehyde. (2-Naphthyl)methanol + NAD+ <=> 2-Naphthaldehyde + NADH + H+ (R06927, EC 1.1.1.1). Catalysed by S-(hydroxymethyl)glutathione dehydrogenase / alcohol dehydrogenase: Tbis_2878; alcohol dehydrogenase, propanol-preferring: Tbis_2709.
